A KEGG organism pathway
Organism: Methanobacterium aridiramus (Prokaryotes > Archaea > Methanobacteriota > Methanobacterium)
Derived from the reference map by orthology, which does not show that the pathway is active here.
Only part of this genome's gene assignments is listed here.

Reactions
  L-Tyrosine <=> 3-(4-Hydroxyphenyl)pyruvate. L-Tyrosine + 2-Oxoglutarate <=> 3-(4-Hydroxyphenyl)pyruvate + L-Glutamate (R00734, EC 2.6.1.1). Catalysed by aspartate aminotransferase: FGU46_08715.
  L-Tyrosine => Tyramine. L-Tyrosine <=> Tyramine + CO2 (R00736, EC 4.1.1.25). Catalysed by tyrosine decarboxylase / aspartate 1-decarboxylase: mfnA (FGU46_06635).

Name of this pathway: Tyrosine metabolism - Methanobacterium aridiramus
KEGG pathway mrid00350
Class: Metabolism > Amino acid metabolism
